Pathway: Mismatch repair - Brevundimonas subvibrioides
KEGG pathway bsb03430
Organism: Brevundimonas subvibrioides (Prokaryotes > Bacteria > Alphaproteobacteria > Brevundimonas)
Derived from the reference map by orthology, which does not show that the pathway is active here.
Class: Genetic Information Processing > Replication and repair

DNA mismatch repair (MMR) is a highly conserved biological pathway that plays a key role in maintaining genomic stability. MMR corrects DNA mismatches generated during DNA replication, thereby preventing mutations from becoming permanent in dividing cells. MMR also suppresses homologous recombination and was recently shown to play a role in DNA damage signaling. Defects in MMR are associated with genome-wide instability, predisposition to certain types of cancer including HNPCC, resistance to certain chemotherapeutic agents, and abnormalities in meiosis and sterility in mammalian systems. The Escherichia coli MMR pathway has been extensively studied and is well characterized. In E. coli, the mismatch-activated MutS-MutL-ATP complex licenses MutH to incise the nearest unmethylated GATC sequence. UvrD and an exonuclease generate a gap. This gap is filled by pol III and DNA ligase. The GATC sites are then methylated by Dam. Several human MMR proteins have been identified based on their homology to E. coli MMR proteins. These include human homologs of MutS and MutL. Although E. coli MutS and MutL proteins are homodimers, human MutS and MutL homologs are heterodimers. The role of hemimethylated dGATC sites as a signal for strand discrimination is not conserved from E. coli to human. Human MMR is presumed to be nick-directed in vivo, and is thought to discriminate daughter and template strands using a strand-specific nick.

Genes:
Bresu_0293: DNA mismatch repair protein MutS [K03555]
Bresu_2382: DNA mismatch repair protein MutL [K03572]
Bresu_2166: UvrD/REP helicase [K03657; EC 5.6.2.4]
Bresu_1846: exodeoxyribonuclease VII, large subunit [K03601; EC 3.1.11.6]
Bresu_2794: exodeoxyribonuclease VII, small subunit [K03602; EC 3.1.11.6]
Bresu_2882: Exonuclease RNase T and DNA polymerase III [K10857; EC 3.1.11.-]
Bresu_1912: single-stranded-DNA-specific exonuclease RecJ [K07462; EC 3.1.-.-]
Bresu_2631: single-strand binding protein [K03111]
Bresu_2505: DNA polymerase III, alpha subunit [K02337; EC 2.7.7.7]
Bresu_0002: DNA polymerase III, beta subunit [K02338; EC 2.7.7.7]
Bresu_0592: DNA polymerase III, subunits gamma and tau [K02343; EC 2.7.7.7]
Bresu_0374: DNA polymerase III, delta subunit [K02340; EC 2.7.7.7]
Bresu_1993: DNA polymerase III, delta prime subunit [K02341; EC 2.7.7.7]
Bresu_0357: DNA polymerase III, epsilon subunit [K02342; EC 2.7.7.7]
Bresu_2578: DNA polymerase III chi subunit HolC [K02339; EC 2.7.7.7]
Bresu_1627: DNA ligase, NAD-dependent [K01972; EC 6.5.1.2]
Bresu_1408: D12 class N6 adenine-specific DNA methyltransferase [K06223; EC 2.1.1.72]
